A KEGG organism pathway
Organism: Syntrophotalea acetylenica (Prokaryotes > Bacteria > Thermodesulfobacteriota > Syntrophotalea)
Projected from a reference pathway through KEGG orthologs, so not all of it need apply to this organism.

## Reactions
  Phenylacetic acid => Phenylacetyl-CoA. ATP + Phenylacetic acid + CoA <=> AMP + Diphosphate + Phenylacetyl-CoA (R02539, EC 6.2.1.30). Catalysed by phenylacetate-CoA ligase: A6070_04750, A6070_07325.
  (3S)-3-Hydroxyadipyl-CoA => 3-Oxoadipyl-CoA. (3S)-3-Hydroxyadipyl-CoA + NAD+ <=> 3-Oxoadipyl-CoA + NADH + H+ (R06941, EC 1.1.1.157). Catalysed by 3-hydroxybutyryl-CoA dehydrogenase: A6070_01795.
  Phenylpyruvate <=> L-Phenylalanine. L-Phenylalanine + 2-Oxoglutarate <=> Phenylpyruvate + L-Glutamate (R00694, EC 2.6.1.1, 2.6.1.9). Catalysed by histidinol-phosphate aminotransferase: A6070_14120; aspartate aminotransferase: A6070_08185.

The pathway described above: Phenylalanine metabolism - Syntrophotalea acetylenica
KEGG pathway pace00360
Class: Metabolism > Amino acid metabolism
